L-tyrosine biosynthesis in Paramicrobacterium agarici

Class: Amino-acid biosynthesis. Proteins placed by automatic annotation (unreviewed entries).

Sub-pathway: (4-hydroxyphenyl)pyruvate from prephenate (NAD(+) route)
Step 1 of 1: prephenate dehydrogenase (EC 1.3.1.12). Genes: ATJ78_2041 (A0A2A9DYN8)
  prephenate + NAD(+) = 3-(4-hydroxyphenyl)pyruvate + CO2 + NADH [RHEA:13869]
